Organism: Nocardia ninae NBRC 108245. Proteins placed by automatic annotation (unreviewed entries).

Sub-pathway: xanthine from guanine
Step 1 of 1: guanine deaminase (EC 3.5.4.3). Genes: NN4_58110 (A0A511MKY4)
  guanine + H2O + H(+) = xanthine + NH4(+) [RHEA:14665]

Pathway: guanine degradation (purine metabolism) in Nocardia ninae NBRC 108245.
